One subsystem of EMBL GEMs Rhodococcus kunmingensis DSM 45001, a genome-scale metabolic model of Rhodococcus kunmingensis DSM 45001: 16 reactions and 12 genes.
The model file names no subsystems; reactions are grouped by the subsystem or pathway that their identifiers have in BiGG, VMH, KEGG or MetaCyc, so a group may be only a fragment of its pathway.

1. Homoserine O trans acetylase, EC 2.3.1.31
   Acetyl-CoA + L-Homoserine <-> Coenzyme A + O Acetyl L homoserine  (cytosol)
   Genes: WP_068275086.1

2. O acetylhomoserine  thiol  lyase, EC 2.5.1.49
   Hydrogen sulfide + O Acetyl L homoserine -> Acetate + H+ + L-Homocysteine  (cytosol)

3. Adenosylhomocysteinase, EC 3.3.1.1
   S-Adenosyl-L-homocysteine + H2O <-> Adenosine + L-Homocysteine  (cytosol)
   Genes: WP_068270426.1

4. Cystathionine beta synthase, EC 4.2.1.22
   L-Homocysteine + L-Serine -> L-Cystathionine + H2O  (cytosol)
   Genes: WP_068280892.1

5. Cystathionine b-lyase, EC 4.4.1.8
   L-Cystathionine + H2O -> L-Homocysteine + Ammonium + Pyruvate  (cytosol)
   Genes: WP_068275008.1

6. Homocysteine S-methyltransferase, EC 2.1.1.10
   S-Adenosyl-L-methionine + L-Homocysteine -> S-Adenosyl-L-homocysteine + H+ + L-Methionine  (cytosol)
   Genes: WP_068276493.1

7. Cytosine 5 methyltransferase, EC 2.1.1.37
   S-Adenosyl-L-methionine + Cytosine <-> S-Adenosyl-L-homocysteine + H+ + 5-Methylcytosine  (cytosol)

8. Methionine adenosyltransferase, EC 2.5.1.6
   ATP + H2O + L-Methionine -> S-Adenosyl-L-methionine + Phosphate + Diphosphate  (cytosol)

9. Methionine oxidation (spontaneous)
   Hydrogen peroxide + L-Methionine -> H2O + L-Methionine Sulfoxide  (cytosol)
   Genes: none (spontaneous)

10. L-methionine-S-oxide reductase, EC 1.8.4.14
   L-Methionine Sulfoxide + Reduced thioredoxin -> H2O + L-Methionine + Oxidized thioredoxin  (cytosol)
   Genes: (WP_068269182.1 and WP_068279807.1) or (WP_068276112.1 and WP_068279807.1)

11. Methionine oxidation 2 (spontaneous)
   Hydrogen peroxide + L-Methionine -> H2O + L-methionine-R-sulfoxide  (cytosol)
   Genes: none (spontaneous)

12. L-methionine-R-sulfoxide reductase, EC 1.8.4.14
   L-methionine-R-sulfoxide + Reduced thioredoxin -> H2O + L-Methionine + Oxidized thioredoxin  (cytosol)
   Genes: WP_068274748.1

13. Methionine synthase, EC 2.1.1.13
   5-Methyltetrahydrofolate + L-Homocysteine -> H+ + L-Methionine + 5,6,7,8-Tetrahydrofolate  (cytosol)
   Genes: WP_068271862.1

14. Homoserine O-succinyltransferase, EC 2.3.1.46
   L-Homoserine + Succinyl-CoA -> Coenzyme A + O-Succinyl-L-homoserine  (cytosol)

15. O-succinylhomoserine lyase (L-cysteine), EC 2.5.1.48
   L-Cysteine + O-Succinyl-L-homoserine -> L-Cystathionine + H+ + Succinate  (cytosol)
   Genes: WP_068278668.1 and WP_068280885.1

16. O succinylhomoserine lyase  elimination   reversible, EC 4.2.99.9
   H2O + O-Succinyl-L-homoserine -> 2-Oxobutanoate + H+ + Ammonium + Succinate  (cytosol)
   Genes: WP_068278668.1 and WP_068280885.1

Genes: WP_068270426.1, WP_068275008.1, WP_068280892.1, WP_068276493.1, WP_068275086.1, WP_068271862.1, WP_068269182.1, WP_068279807.1, WP_068276112.1, WP_068274748.1, WP_068278668.1, WP_068280885.1

Subsystem: Methionine Metabolism